A KEGG organism pathway
Organism: Niabella ginsenosidivorans (Prokaryotes > Bacteria > Bacteroidota > Niabella)
Projected from a reference pathway through KEGG orthologs, so not all of it need apply to this organism.

[Reaction sequence 1 (genes listed for only part of it)]
Step 1: Phosphoenolpyruvate => (2R)-O-Phospho-3-sulfolactate. (2R)-O-Phospho-3-sulfolactate <=> Sulfite + Phosphoenolpyruvate (R07476, EC 4.4.1.19). Catalysed by phosphosulfolactate synthase: A8C56_02190, A8C56_07490.
Step 2: (2R)-O-Phospho-3-sulfolactate => (2R)-3-Sulfolactate. (2R)-O-Phospho-3-sulfolactate + H2O <=> (2R)-3-Sulfolactate + Orthophosphate (R05789, EC 3.1.3.71). Catalysed by 2-phosphosulfolactate phosphatase: A8C56_21740.
Step 3: (2R)-3-Sulfolactate => 3-Sulfopyruvate. (2R)-3-Sulfolactate + NAD+ <=> 3-Sulfopyruvate + NADH + H+ (R07136, EC 1.1.1.37). Catalysed by malate dehydrogenase: A8C56_12255.
Step 4: 3-Sulfopyruvate => Sulfoacetaldehyde. Reaction R05774. No gene is listed for this step.
Step 5: Sulfoacetaldehyde => Coenzyme M. Reaction R09153. No gene is listed for this step.

[Reaction sequence 2 (genes listed for only part of it)]
Step 1: 3-Phospho-D-glycerate => 3-Phosphonooxypyruvate. 3-Phospho-D-glycerate + NAD+ <=> 3-Phosphonooxypyruvate + NADH + H+ (R01513, EC 1.1.1.95). Catalysed by D-3-phosphoglycerate dehydrogenase / 2-oxoglutarate reductase: A8C56_04270, A8C56_08485, A8C56_09730, A8C56_23275.
Step 2: 3-Phosphonooxypyruvate => O-Phospho-L-serine. O-Phospho-L-serine + 2-Oxoglutarate <=> 3-Phosphonooxypyruvate + L-Glutamate (R04173, EC 2.6.1.52). Catalysed by phosphoserine aminotransferase: A8C56_07135.
Step 3: O-Phospho-L-serine => L-Serine. Reaction R00582. No gene is listed for this step.

[Reaction sequence 3 (genes listed for only part of it)]
Step 1: D-Ribulose 5-phosphate + Formaldehyde => D-arabino-Hex-3-ulose 6-phosphate. Reaction R05338. No gene is listed for this step.
Step 2: D-arabino-Hex-3-ulose 6-phosphate => D-Fructose 6-phosphate. Reaction R05339. No gene is listed for this step.
Step 3: D-Fructose 6-phosphate => D-Fructose 1,6-bisphosphate. ATP + D-Fructose 6-phosphate <=> ADP + D-Fructose 1,6-bisphosphate (R00756, EC 2.7.1.11). Catalysed by ATP-dependent phosphofructokinase / diphosphate-dependent phosphofructokinase: A8C56_08775.
Step 4: D-Fructose 1,6-bisphosphate <=> D-Glyceraldehyde 3-phosphate. D-Fructose 1,6-bisphosphate <=> Glycerone phosphate + D-Glyceraldehyde 3-phosphate (R01068, EC 4.1.2.13). Catalysed by fructose-bisphosphate aldolase, class II: A8C56_08255; fructose-bisphosphate aldolase, class I: A8C56_13125.

[Further reactions]
  Glycine => L-Serine. 5,10-Methylenetetrahydrofolate + Glycine + H2O <=> Tetrahydrofolate + L-Serine (R00945, EC 2.1.2.1). Catalysed by glycine hydroxymethyltransferase: glyA (A8C56_16345).
  2-Phospho-D-glycerate <=> Phosphoenolpyruvate. 2-Phospho-D-glycerate <=> Phosphoenolpyruvate + H2O (R00658, EC 4.2.1.11). Catalysed by enolase 1/2/3: A8C56_16430.
  Phosphoenolpyruvate => Oxaloacetate. Orthophosphate + Oxaloacetate <=> H2O + Phosphoenolpyruvate + CO2 (R00345, EC 4.1.1.31). Catalysed by phosphoenolpyruvate carboxylase: A8C56_01010.
  Oxaloacetate => (S)-Malate. (S)-Malate + NAD+ <=> Oxaloacetate + NADH + H+ (R00342, EC 1.1.1.37). Catalysed by malate dehydrogenase: A8C56_12255.
  Coenzyme M 7-mercaptoheptanoylthreonine-phosphate heterodisulfide => Coenzyme B + Coenzyme M. Coenzyme M 7-mercaptoheptanoylthreonine-phosphate heterodisulfide + Dihydromethanophenazine <=> Coenzyme B + Coenzyme M + Methanophenazine (R04540, EC 1.8.98.1). Catalysed by heterodisulfide reductase subunit D: A8C56_10605.
  Acetate <=> Acetyl phosphate. ATP + Acetate <=> ADP + Acetyl phosphate (R00315, EC 2.7.2.1). Catalysed by acetate kinase: A8C56_10740.
  Acetyl phosphate <=> Acetyl-CoA. Acetyl-CoA + Orthophosphate <=> CoA + Acetyl phosphate (R00230, EC 2.3.1.8). Catalysed by phosphate acetyltransferase: A8C56_10745.
  Acetate <=> Acetyl-CoA. ATP + Acetate + CoA <=> AMP + Diphosphate + Acetyl-CoA (R00235, EC 6.2.1.1). Catalysed by acetyl-CoA synthetase: A8C56_02455.
  L-Serine => 5,10-Methylenetetrahydromethanopterin. L-Serine + 5,6,7,8-Tetrahydromethanopterin <=> 5,10-Methylenetetrahydromethanopterin + Glycine + H2O (R09099, EC 2.1.2.1). Catalysed by glycine hydroxymethyltransferase: glyA.
  2-Phospho-D-glycerate <=> 3-Phospho-D-glycerate (R01518, EC 5.4.2.12). Catalysed by 2,3-bisphosphoglycerate-independent phosphoglycerate mutase: A8C56_01865.
  Pyruvate => Phosphoenolpyruvate. ATP + Pyruvate + H2O <=> AMP + Phosphoenolpyruvate + Orthophosphate (R00199, EC 2.7.9.2). Catalysed by pyruvate, water dikinase: A8C56_07475.

Name of this pathway: Methane metabolism - Niabella ginsenosidivorans
KEGG pathway nia00680
Class: Metabolism > Energy metabolism
